# Pyruvate metabolism - Campylobacter hepaticus
KEGG pathway chw00620
Organism: Campylobacter hepaticus (Prokaryotes > Bacteria > Campylobacterota > Campylobacter)
Genes are placed on KEGG's reference pathway by orthology. The organism may not use every step.
Only part of this genome's gene assignments is listed here.
Class: Metabolism > Carbohydrate metabolism

[Reactions]
- Pyruvate <=> Acetyl-CoA. 2 Reduced ferredoxin + Acetyl-CoA + CO2 + 2 H+ <=> 2 Oxidized ferredoxin + Pyruvate + CoA (R01196, EC 1.2.7.1, 1.2.7.11). Catalysed by 2-oxoglutarate/2-oxoacid ferredoxin oxidoreductase subunit alpha: A2J15_004420; 2-oxoglutarate/2-oxoacid ferredoxin oxidoreductase subunit beta: A2J15_004415; pyruvate-ferredoxin/flavodoxin oxidoreductase: nifJ (A2J15_003840).
- Pyruvate <=> Acetyl-CoA. Pyruvate + CoA + Oxidized flavodoxin <=> Acetyl-CoA + CO2 + Reduced flavodoxin (R10866, EC 1.2.8.1). Catalysed by pyruvate-ferredoxin/flavodoxin oxidoreductase: nifJ.
- Oxaloacetate <=> (S)-Malate. (S)-Malate + NAD+ <=> Oxaloacetate + NADH + H+ (R00342, EC 1.1.1.37). Catalysed by malate dehydrogenase: A2J15_004440.
- Phosphoenolpyruvate => Pyruvate. ATP + Pyruvate <=> ADP + Phosphoenolpyruvate (R00200, EC 2.7.1.40). Catalysed by pyruvate kinase: pyk (A2J15_007465).
- Pyruvate => Oxaloacetate. ATP + Pyruvate + HCO3- <=> ADP + Orthophosphate + Oxaloacetate (R00344, EC 6.4.1.1). Catalysed by pyruvate carboxylase subunit A: A2J15_001775; pyruvate carboxylase subunit B: A2J15_002225.
- Acetyl-CoA => Malonyl-CoA. ATP + Acetyl-CoA + HCO3- <=> ADP + Orthophosphate + Malonyl-CoA (R00742, EC 6.4.1.2). Catalysed by acetyl-CoA carboxylase biotin carboxyl carrier protein: accB (A2J15_000565), A2J15_005585.
- Acetyl-CoA => alpha-Isopropylmalate. alpha-Isopropylmalate + CoA <=> Acetyl-CoA + 3-Methyl-2-oxobutanoic acid + H2O (R01213, EC 2.3.3.13). Catalysed by 2-isopropylmalate synthase: A2J15_004380, A2J15_006000.
- Oxaloacetate <=> Phosphoenolpyruvate. ATP + Oxaloacetate <=> ADP + Phosphoenolpyruvate + CO2 (R00341, EC 4.1.1.49). Catalysed by phosphoenolpyruvate carboxykinase (ATP): pckA (A2J15_002230).
- Phosphoenolpyruvate => Pyruvate. Nucleoside triphosphate + Pyruvate <=> NDP + Phosphoenolpyruvate (R02320, EC 2.7.1.40). Catalysed by pyruvate kinase: pyk.
- (S)-Malate <=> Fumarate. (S)-Malate <=> Fumarate + H2O (R01082, EC 4.2.1.2). Catalysed by fumarate hydratase, class II: fumC (A2J15_004605).
- Fumarate => Succinate. Quinone + Succinate <=> Hydroquinone + Fumarate (R02164, EC 1.3.5.1). Catalysed by succinate dehydrogenase flavoprotein subunit: A2J15_007545; succinate dehydrogenase iron-sulfur subunit: A2J15_007550; succinate dehydrogenase subunit C: A2J15_007540.
- (S)-Malate <=> Oxaloacetate. (S)-Malate + FAD <=> Oxaloacetate + FADH2 (R01257, EC 1.1.5.4). Catalysed by malate dehydrogenase (quinone): A2J15_007470.
- Ethanol <=> Acetaldehyde. Ethanol + NADP+ <=> Acetaldehyde + NADPH + H+ (R00746, EC 1.1.1.2). Catalysed by alcohol dehydrogenase (NADP+): A2J15_004130.
- Ethanol <=> Acetaldehyde. Ethanol + NAD+ <=> Acetaldehyde + NADH + H+ (R00754, EC 1.1.1.1). Catalysed by alcohol dehydrogenase, propanol-preferring: adhP (A2J15_000970).

[Modules complete in this genome]
- Pyruvate oxidation, pyruvate => acetyl-CoA (M00307)
